Acetyl-CoA biosynthesis in Flammeovirga pacifica

Class: Metabolic intermediate biosynthesis. Proteins placed by automatic annotation (unreviewed entries).

Sub-pathway: acetyl-CoA from acetate
Step 1 of 2: acetate kinase (EC 2.7.2.1). Genes: ackA (NH26_02620, A0A1S1YWC1), ackA (NH26_02720, A0A1S1YWE1)
  acetate + ATP = acetyl phosphate + ADP [RHEA:11352]
Step 2 of 2: phosphate acetyltransferase (EC 2.3.1.8). Genes: NH26_02725 (A0A1S1YWD4)
  acetyl-CoA + phosphate = acetyl phosphate + CoA [RHEA:19521]
